Responses to stimuli: abiotic stimuli and stresses

Organism: Ananas comosus
Source: Plant Reactome R-ACO-8932729; GO: response to stimulus (GO:0050896)

Inferred computationally, by protein orthology, from the curated rice pathway; names of forms and residue numbers follow that pathway's proteins.

Contains the pathways:
- Response to cold temperature
- Response to phosphate deficiency
- Response to submergence
- Response to Drought
- Flowering under drought stress
- Response to heavy metals
- Response to salinity
- Gravitropism under normal or artificial gravity environments

Participating genes (sub-pathways included) (126): Aco000213.1.path1, Aco000707.1.path1, Aco001318.1.path1, Aco001326.1.path1, Aco001836.1.path1, Aco002403.1.path1, Aco002548.1.path1, Aco003777.1.path1, Aco004065.1.path1, Aco004925.1.path1, Aco004983.1.path1, Aco005710.1.path1, Aco006199.1.path1, Aco006386.1.path1, Aco006706.1.path1, Aco007047.1.path1, Aco007472.1.path1, Aco007552.1.path1, Aco007644.1.path1, Aco008436.1.path1, Aco008925.1.path1, Aco009063.1.path1, Aco009158.1.path1, Aco009360.1.path1, Aco009793.1.path1, Aco010363.1.path1, Aco010683.1.path1, Aco010848.1.path1, Aco011020.1.path1, Aco011109.1.path1, Aco011139.1.path1, Aco011195.1.path1, Aco011534.1.path1, Aco012830.1.path1, Aco013181.1.path1, Aco013633.1.path1, Aco013834.1.path1, Aco013937.1.path1, Aco014646.1.path1, Aco014818.1.path1, Aco014828.1.path1, Aco015432.1.path1, Aco015541.1.path1, Aco015873.1.path1, Aco016038.1.path1, Aco016253.1.path1, Aco016257.1.path1, Aco016397.1.path1, Aco017209.1.path1, Aco018278.1.path1, Aco018422.1.path1, Aco018505.1.path1, Aco019311.1.path1, Aco019567.1.path1, Aco019942.1.path1, Aco020891.1.path1, Aco021178.1.path1, Aco021983.1.path1, Aco022517.1.path1, Aco023359.1.path1, Aco023992.1.path1, Aco024200.1.path1, Aco024262.1.path1, Aco024440.1.path1, Aco026355.1.path1, Aco027840.1.path1, Aco027950.1.path1, Aco029372.1.path1, LOC109703670, LOC109706510, LOC109707105, LOC109707169, LOC109707608, LOC109707629, LOC109708149, LOC109708337, LOC109708394, LOC109708435, LOC109709485, LOC109709488, LOC109709593, LOC109711029, LOC109711285, LOC109712057, LOC109712392, LOC109713056, LOC109713634, LOC109713742, LOC109713767, LOC109714009, LOC109714546, LOC109715039, LOC109715399, LOC109715785, LOC109716452, LOC109716480, LOC109716540, LOC109716962, LOC109717278, LOC109717479, LOC109717636, LOC109718170, LOC109718305, LOC109720018, LOC109720213, LOC109720451, LOC109720733, LOC109721204, LOC109721304, LOC109721327, LOC109721422, LOC109721479, LOC109722031, LOC109722119, LOC109723947, LOC109724020, LOC109724021, LOC109724508, LOC109724596, LOC109725535, LOC109725702, LOC109726085, LOC109726680, LOC109727193, LOC109728659, LOC109729018
Oryza sativa Japonica Group genes: RBOHE, RBOHF